Pathway: IgSF CAM signaling - Aphidius gifuensis
KEGG pathway agif04517
Organism: Aphidius gifuensis (Eukaryotes > Animals > Insects > Hymenoptera)
Projected from a reference pathway through KEGG orthologs, so not all of it need apply to this organism.

[Interactions and regulation (reference wiring, genes placed by orthology)]
Key: -> activation, -| inhibition, => induced expression, =| repressed expression, --- binding, -+- dissociation, ..> indirect effect, -/- lost interaction, ... state change.
Nrg --- Nrg
Nrg -> PlexB/PlexA; 122848048 [ANK2]/122854288 [ANK2]
122848048 [ANK2]/122854288 [ANK2] --- kst/beta-Spec/alpha-Spec
Fak -> Src64B
Src64B -> Rho1
122854640 [NTN1] --- 122854364 [UNC5]
122854364 [UNC5] -> 122852167 [PTPN11]
Src64B -> 122854364 [UNC5] (phosphorylation)
Fak -> 122854364 [UNC5] (phosphorylation)
sl/122858738 [PLCG1] -> D-myo-Inositol 1,4,5-trisphosphate
cno -> Rap1
122854553 [RAPGEF2] -> Rap1
sli/122848695 [SLIT2] --- 122859003 [ROBO2]
122859003 [ROBO2] -> 122854885 [SRGAP]; 122857038 [ABL1]/122857056 [ABL1]
122859003 [ROBO2] -| Akt
122857038 [ABL1]/122857056 [ABL1] -| 122855101 [CTNNB1]/122855183 [CTNNB1] (phosphorylation)
122854885 [SRGAP] -| Cdc42; Rho1
Akt -| 122852093 [GSK3B] (phosphorylation)
122852093 [GSK3B] -| 122855101 [CTNNB1]/122855183 [CTNNB1] (phosphorylation)
122851733 [AIP3] -> Rap1
122854885 [SRGAP] -| the complex of zip + sqh/Mlc-c
mbt -> Arp1 group (Arp1, 122848765 [ACTB_G1], 122855970 [ACTB_G1], 122855973 [ACTB_G1], 122855974 [ACTB_G1])
cora --- alpha-Spec
Pax -| Arf51F
Arf51F -> Mtl group (Mtl, 122849605 [RAC1], 122850312 [RAC1], 122850635 [RAC1], 122850636 [RAC1], 122850639 [RAC1], 122850640 [RAC1], 122850715 [RAC1], 122850716 [RAC1], 122850718 [RAC1], 122850720 [RAC1], 122860582 [RAC1])
Lar --- Lar
Lar -> 122847893 [PPFIA]/122848181 [PPFIA]; the complex of ckn + CASK
122847893 [PPFIA]/122848181 [PPFIA] -> Grip
sns --- sns; 122860941 [KIRREL]
122860941 [KIRREL] -> pyd; dock; the complex of 122860702 [PARD3] + par-6 + aPKC; CASK
pyd -> 122851733 [AIP3] (indirect effect)
122851733 [AIP3] -> Arp1 group
sns -> pyd; dock; the complex of 122860702 [PARD3] + par-6 + aPKC
122860941 [KIRREL] --- sns; 122860941 [KIRREL]
Arpc5 group (Arpc5, Arpc4, Arpc3A, Arpc1, Arp3, Arp2, Arpc2) -> Arp1 group
Rho1 group (Rho1, Mtl, 122849605 [RAC1], 122850312 [RAC1], 122850635 [RAC1], 122850636 [RAC1], 122850639 [RAC1], 122850640 [RAC1], 122850715 [RAC1], 122850716 [RAC1], 122850718 [RAC1], 122850720 [RAC1], 122860582 [RAC1]) -> Fak; Pax; 122855096 [MYLK] (indirect effect)
Rho1 group -> Actn
Actn --- Arp1 group
Pkc53E -> 122852819 [P38]; bsk; rl (indirect effect)
Dok -> 122858225 [RASA1]/122858394 [RASA1] (indirect effect)
cno -> Actn; CAP; Vinc; Cdc42
Actn -> Arp1 group
Cdc42 -> 122853382 [IQGAP1]/122853486 [IQGAP1] (indirect effect)
Rap1 -> 122853382 [IQGAP1]/122853486 [IQGAP1] (indirect effect)
CAP -> Arp1 group
Vinc -> Arp1 group
CASK -> Arp1 group (indirect effect)
vari -> Arp1 group (indirect effect)
sl/122858738 [PLCG1] -> Calcium cation (indirect effect)
sl/122858738 [PLCG1] -> rl (indirect effect)
cora -> Arp1 group (indirect effect)
drk -> 122851308 [LCP2]
drk -> Pi3K92E (indirect effect)
Pi3K92E -> Akt (indirect effect)
Akt -| foxo (phosphorylation)
122851308 [LCP2] -> Vav (indirect effect)
Vav -> sl/122858738 [PLCG1] (indirect effect)
Pi3K92E -> Pdk1 (indirect effect)
Pdk1 -> Akt (indirect effect)

[Genes]
Nrg (122855899): neuroglian isoform X1 [K06756]
122848048: ankyrin-2-like isoform X1 [K09255]
122854288: ankyrin-2-like isoform X1 [K09255]
alpha-Spec (122861040): spectrin alpha chain [K06114]
kst (122852884): spectrin beta chain, non-erythrocytic 5 isoform X1 [K06115]
beta-Spec (122853057): spectrin beta chain isoform X1 [K06115]
122848765: actin, clone 403-like [K05692]
Arp1 (122850281): actin-5C [K05692]
122855970: actin, clone 205-like [K05692]
122855973: actin, muscle [K05692]
122855974: actin, clone 205-like [K05692]
PlexB (122857918): plexin-B [K06820]
PlexA (122858036): plexin-A4 [K06820]
122849508: tubulin alpha-1 chain-like [K07374]
122849512: tubulin alpha-1 chain-like [K07374]
122849763: tubulin alpha-1 chain [K07374]
122854140: tubulin alpha-4 chain-like isoform X1 [K07374]
122854444: tubulin alpha-3 chain-like [K07374]
122855838: tubulin alpha-8 chain-like isoform X1 [K07374]
122858918: tubulin alpha-8 chain-like isoform X1 [K07374]
122848210: tubulin beta chain-like [K07375]
122848215: tubulin beta-1 chain [K07375]
122852642: tubulin beta chain-like [K07375]
122853456: tubulin beta chain [K07375]
Cad96Ca (122859164): tyrosine kinase receptor Cad96Ca isoform X1 [K04362; EC 2.7.10.1]
cora (122848315): uncharacterized protein LOC122848315 isoform X1 [K23961]
Fas2 (122853072): fasciclin-2 isoform X1 [K06491]
Appl (122853219): amyloid-beta-like protein isoform X1 [K04520]
Nrx-IV (122858926): neurexin-4 isoform X1 [K07380]
shaker (122848673): potassium voltage-gated channel protein Shaker isoform X1 [K04874]
122859300: dynein light chain 2, cytoplasmic [K10418]
122854640: netrin-3-like isoform X1 [K06843]
Fak (122848346): uncharacterized protein LOC122848346 isoform X1 [K05725; EC 2.7.10.2]
Src64B (122860742): tyrosine-protein kinase Src64B isoform X1 [K05704; EC 2.7.10.2]
Rho1 (122857675): ras-like GTP-binding protein Rho1 isoform X1 [K04513]
Cdc42 (122856883): cdc42 homolog [K04393]
122849605: ras-related protein Rac1 [K04392]
122850312: LOW QUALITY PROTEIN: ras-related C3 botulinum toxin substrate 1-like [K04392]
122850635: ras-related C3 botulinum toxin substrate 1-like [K04392]
122850636: ras-related C3 botulinum toxin substrate 1-like [K04392]
122850639: ras-related protein Rac1-like [K04392]
122850640: ras-related protein Rac1-like [K04392]
122850715: ras-related C3 botulinum toxin substrate 1-like [K04392]
122850716: ras-related protein Rac1-like [K04392]
122850718: ras-related protein Rac1-like [K04392]
122850720: ras-related protein Rac1-like [K04392]
Mtl (122854387): ras-related C3 botulinum toxin substrate 1 isoform X1 [K04392]
122860582: ras-like GTP-binding protein RhoL [K04392]
sl (122855397): 1-phosphatidylinositol 4,5-bisphosphate phosphodiesterase gamma-1 [K01116; EC 3.1.4.11]
122858738: 1-phosphatidylinositol 4,5-bisphosphate phosphodiesterase gamma-1-like [K01116; EC 3.1.4.11]
122854364: netrin receptor UNC5B-a isoform X1 [K07521]
122852167: tyrosine-protein phosphatase corkscrew isoform X1 [K07293; EC 3.1.3.48]
122848695: slit homolog 1 protein-like [K06839]
sli (122850032): protein slit isoform X1 [K06839]
122859003: roundabout homolog 1-like isoform X1 [K06754]
122854885: SLIT-ROBO Rho GTPase-activating protein 1-like isoform X1 [K07526]
122857038: tyrosine-protein kinase Abl-like isoform X1 [K06619; EC 2.7.10.2]
122857056: LOW QUALITY PROTEIN: tyrosine-protein kinase Abl-like [K06619; EC 2.7.10.2]
Akt (122851407): RAC serine/threonine-protein kinase [K04456; EC 2.7.11.1]
122852093: glycogen synthase kinase-3 beta isoform X1 [K03083; EC 2.7.11.26]
122855101: armadillo segment polarity protein-like [K02105]
122855183: armadillo segment polarity protein isoform X1 [K02105]
122847758: CDK5 and ABL1 enzyme substrate 1 isoform X1 [K28621]
sns (122852947): nephrin-like isoform X1 [K24496]
mbt (122860908): serine/threonine-protein kinase PAK mbt isoform X1 [K05736; EC 2.7.11.1]
zip (122860948): myosin heavy chain, non-muscle-like isoform X1 [K10352]
sqh (122856887): myosin regulatory light chain sqh [K12757]
Mlc-c (122860781): myosin-2 essential light chain isoform X1 [K12751]
Pax (122857221): paxillin isoform X1 [K05760]
Arf51F (122854297): ADP-ribosylation factor 6 [K07941]
122860941: irregular chiasm C-roughest protein [K25874]
pyd (122854619): tight junction protein ZO-1 isoform X1 [K05701]
122851733: membrane-associated guanylate kinase, WW and PDZ domain-containing protein 2-like isoform X1 [K05631]
dock (122861005): cytoplasmic protein NCK1 isoform X1 [K19862]
Arp2 (122853340): actin-related protein 2 isoform X1 [K17260]
Arp3 (122856697): actin-related protein 3B [K18584]
Arpc1 (122850151): actin-related protein 2/3 complex subunit 1A-A [K05757]
Arpc2 (122860400): probable actin-related protein 2/3 complex subunit 2 [K05758]
Arpc3A (122852454): actin-related protein 2/3 complex subunit 3 [K05756]
Arpc4 (122854603): actin-related protein 2/3 complex subunit 4 [K05755]
Arpc5 (122852946): actin-related protein 2/3 complex subunit 5-A [K05754]
122860702: partitioning defective 3 homolog [K04237]
par-6 (122860536): partitioning defective protein 6 [K06093]
aPKC (122852452): atypical protein kinase C isoform X1 [K06069; EC 2.7.11.13]
CASK (122858548): peripheral plasma membrane protein CASK isoform X1 [K06103; EC 2.7.11.1]
Pkc53E (122848075): protein kinase C, brain isozyme isoform X1 [K02677; EC 2.7.11.13]
122852819: mitogen-activated protein kinase p38b-like isoform X1 [K04441; EC 2.7.11.24]
bsk (122861066): stress-activated protein kinase JNK [K04440; EC 2.7.11.24]
rl (122857312): mitogen-activated protein kinase 1 [K04371; EC 2.7.11.24]
122855096: death-associated protein kinase 3-like [K00907; EC 2.7.11.18]
Actn (122854672): alpha-actinin, sarcomeric isoform X1 [K05699]
Dok (122855662): putative uncharacterized protein DDB_G0277255 [K20234]
122858225: ras GTPase-activating protein 1-like [K04352]
122858394: ras GTPase-activating protein 1-like isoform X1 [K04352]
122851271: tyrosine-protein kinase CSK-like [K05728; EC 2.7.10.4]
Pi3K92E (122853307): phosphatidylinositol 4,5-bisphosphate 3-kinase catalytic subunit beta isoform [K00922; EC 2.7.1.153]
drk (122857981): growth factor receptor-bound protein 2 [K04364]
Pdk1 (122850106): 3-phosphoinositide-dependent protein kinase 1 isoform X1 [K06276; EC 2.7.11.1]
mys (122859396): integrin beta-PS [K05719]
cno (122852983): afadin isoform X1 [K05702]
122854553: rap guanine nucleotide exchange factor 6-like isoform X1 [K08018]
Rap1 (122858177): ras-related protein Rap1 [K04353]
Lar (122858016): tyrosine-protein phosphatase Lar isoform X1 [K05695; EC 3.1.3.48]
NLG-4 (122851387): neuroligin-1-like isoform X1 [K07378]
NLG-3 (122851388): neuroligin-4, X-linked [K07378]
NLG-5 (122852842): neuroligin-4, X-linked-like [K07378]
122847893: LOW QUALITY PROTEIN: liprin-alpha-1-like [K26226]
122848181: liprin-alpha-1-like isoform X1 [K26226]
Grip (122859162): glutamate receptor-interacting protein 1 [K20251]
ckn (122852692): caskin-1 isoform X1 [K21952]
122849287: flocculation protein FLO11 isoform X1 [K20128]
CAP (122854795): uncharacterized protein LOC122854795 isoform X1 [K06086]
Vinc (122849746): vinculin isoform X1 [K05700]
122853382: ras GTPase-activating-like protein IQGAP1 [K16848]
122853486: LOW QUALITY PROTEIN: ras GTPase-activating-like protein IQGAP1 [K16848]
vari (122851362): protein PALS2 isoform X1 [K28619]
foxo (122858893): forkhead box protein O [K07201]
122851308: uncharacterized protein LOC122851308 [K07361]
Vav (122856751): protein vav isoform X1 [K05730]
Arr2 (122848219): arrestin homolog [K13805]
Dsor1 (122859778): dual specificity mitogen-activated protein kinase kinase dSOR1 [K04368; EC 2.7.12.2]
Traf6 (122854142): TNF receptor-associated factor 6 [K03175; EC 2.3.2.27]
